Organism: Armatimonas rosea. Proteins placed by automatic annotation (unreviewed entries).

Other members. Genes: HNQ39_000696 (A0A7W9W403)

Pathway: acetoin degradation (ketone degradation) in Armatimonas rosea.
